Organism: Acidiplasma aeolicum. Proteins placed by automatic annotation (unreviewed entries).

Sub-pathway: FMN from riboflavin (CTP route)
Step 1 of 1: CTP-dependent riboflavin kinase (EC 2.7.1.161). Genes: AOG54_06360 (A0A0P9CLR4)
  riboflavin + CTP = CDP + FMN + H(+) [RHEA:25021]

Pathway: FMN biosynthesis (cofactor biosynthesis) in Acidiplasma aeolicum.
